L-histidine degradation into L-glutamate in Chryseobacterium populi

Class: Amino-acid degradation. Proteins placed by automatic annotation (unreviewed entries).

Sub-pathway: N-formimidoyl-L-glutamate from L-histidine
Step 1 of 3: histidine ammonia-lyase (EC 4.3.1.3). Genes: PMI13_02559 (J3CGN0)
  L-histidine = trans-urocanate + NH4(+) [RHEA:21232]
Step 2 of 3: urocanate hydratase (EC 4.2.1.49). Genes: PMI13_00426 (J2TB84)
  4-imidazolone-5-propanoate = trans-urocanate + H2O [RHEA:13101]

Sub-pathway: L-glutamate from N-formimidoyl-L-glutamate (hydrolase route)
Step 1 of 1: formimidoylglutamase (EC 3.5.3.8). Genes: hutG (PMI13_03884, J3CBB6)
  N-formimidoyl-L-glutamate + H2O = formamide + L-glutamate [RHEA:22492]
